Tetrahydrofolate interconversion in Kitasatospora cheerisanensis KCTC 2395

Class: One-carbon metabolism. Proteins placed by automatic annotation (unreviewed entries).

Member: glycine hydroxymethyltransferase (EC 2.1.2.1). Genes: glyA (KCH_51220, A0A066YY11), glyA (KCH_50370, A0A066Z044), glyA (KCH_03090, A0A066ZC48)
  (6R)-5,10-methylene-5,6,7,8-tetrahydrofolate + glycine + H2O = (6S)-5,6,7,8-tetrahydrofolate + L-serine [RHEA:15481]
Member: methylenetetrahydrofolate reductase (NADH) (EC 1.5.1.54); methylenetetrahydrofolate reductase [NAD(P)H] (EC 1.5.1.20). Genes: KCH_21750 (A0A066YXT0)
  (6S)-5-methyl-5,6,7,8-tetrahydrofolate + NAD(+) = (6R)-5,10-methylene-5,6,7,8-tetrahydrofolate + NADH + H(+) [RHEA:19821]
Member: methenyltetrahydrofolate cyclohydrolase (EC 3.5.4.9); methylenetetrahydrofolate dehydrogenase (NADP(+)) (EC 1.5.1.5). Genes: folD (KCH_32030, A0A066YYN4)
  (6R)-5,10-methenyltetrahydrofolate + H2O = (6R)-10-formyltetrahydrofolate + H(+) [RHEA:23700]
  (6R)-5,10-methylene-5,6,7,8-tetrahydrofolate + NADP(+) = (6R)-5,10-methenyltetrahydrofolate + NADPH [RHEA:22812]
